L-methionine biosynthesis via salvage pathway in Spiroplasma corruscae

Class: Amino-acid biosynthesis. Proteins placed by automatic annotation (unreviewed entries).

Other members. Genes: mtnN (SCORR_v1c02900, A0A222EP33)
